# Gorai.008G243600 targets

Organism: Gossypium raimondii
Source: PlantRegMap
Method: promoter scan with the factor's binding motif, no further support

Genes with the motif in their promoter (1042):
Gorai.001G007900, Gorai.001G008200, Gorai.001G015900, Gorai.001G033900, Gorai.001G043300, Gorai.001G048100, Gorai.001G049400, Gorai.001G055600, Gorai.001G055700, Gorai.001G056000, Gorai.001G056500, Gorai.001G058100, Gorai.001G060600, Gorai.001G061400, Gorai.001G061500, Gorai.001G073400, Gorai.001G077000, Gorai.001G082300, Gorai.001G082700, Gorai.001G083700, Gorai.001G087000, Gorai.001G093800, Gorai.001G095300, Gorai.001G095600, Gorai.001G096300,
Gorai.001G096400, Gorai.001G100700, Gorai.001G101600, Gorai.001G103400, Gorai.001G105300, Gorai.001G111400, Gorai.001G112200, Gorai.001G114800, Gorai.001G117500, Gorai.001G120100, Gorai.001G121200, Gorai.001G122700, Gorai.001G129600, Gorai.001G130500, Gorai.001G134300, Gorai.001G148100, Gorai.001G150900, Gorai.001G156700, Gorai.001G163000, Gorai.001G163500, Gorai.001G164600, Gorai.001G165800, Gorai.001G166600, Gorai.001G167300, Gorai.001G171000,
Gorai.001G171100, Gorai.001G171300, Gorai.001G177700, Gorai.001G178300, Gorai.001G179300, Gorai.001G180600, Gorai.001G181000, Gorai.001G182400, Gorai.001G185300, Gorai.001G185500, Gorai.001G190400, Gorai.001G191200, Gorai.001G194100, Gorai.001G197100, Gorai.001G198800, Gorai.001G210800, Gorai.001G212400, Gorai.001G213300, Gorai.001G217700, Gorai.001G219400, Gorai.001G230100, Gorai.001G231000, Gorai.001G232000, Gorai.001G240600, Gorai.001G241600,
Gorai.001G254600, Gorai.001G257400, Gorai.001G258100, Gorai.001G258400, Gorai.001G263700, Gorai.001G266200, Gorai.001G269500, Gorai.001G273500, Gorai.001G275700, Gorai.001G275900, Gorai.001G276500, Gorai.001G276600, Gorai.001G276700, Gorai.001G276800, Gorai.002G005000, Gorai.002G006100, Gorai.002G009400, Gorai.002G013400, Gorai.002G014900, Gorai.002G017800, Gorai.002G021300, Gorai.002G022200, Gorai.002G023500, Gorai.002G023800, Gorai.002G028200,
Gorai.002G031100, Gorai.002G034000, Gorai.002G039400, Gorai.002G045500, Gorai.002G065100, Gorai.002G073700, Gorai.002G075900, Gorai.002G076000, Gorai.002G080300, Gorai.002G084000, Gorai.002G087400, Gorai.002G088200, Gorai.002G100500, Gorai.002G100700, Gorai.002G100800, Gorai.002G116100, Gorai.002G116200, Gorai.002G117300, Gorai.002G118100, Gorai.002G120200, Gorai.002G122200, Gorai.002G125600, Gorai.002G130000, Gorai.002G144100, Gorai.002G144200,
Gorai.002G147900, Gorai.002G148400, Gorai.002G149100, Gorai.002G152100, Gorai.002G156600, Gorai.002G160100, Gorai.002G161000, Gorai.002G167000, Gorai.002G175700, Gorai.002G177900, Gorai.002G185100, Gorai.002G189400, Gorai.002G192800, Gorai.002G202300, Gorai.002G203600, Gorai.002G209700, Gorai.002G210100, Gorai.002G212500, Gorai.002G214100, Gorai.002G221000, Gorai.002G236200, Gorai.002G239600, Gorai.002G240000, Gorai.002G240400, Gorai.002G247900,
Gorai.002G249900, Gorai.002G250900, Gorai.002G255400, Gorai.002G257600, Gorai.002G259000, Gorai.002G267900, Gorai.003G001700, Gorai.003G001800, Gorai.003G002900, Gorai.003G003800, Gorai.003G007200, Gorai.003G015000, Gorai.003G015900, Gorai.003G017500, Gorai.003G029600, Gorai.003G033000, Gorai.003G035100, Gorai.003G038400, Gorai.003G041200, Gorai.003G042700, Gorai.003G045400, Gorai.003G049200, Gorai.003G050600, Gorai.003G062800, Gorai.003G066100,
Gorai.003G073500, Gorai.003G078800, Gorai.003G083700, Gorai.003G085500, Gorai.003G095400, Gorai.003G098200, Gorai.003G100800, Gorai.003G103100, Gorai.003G107500, Gorai.003G107900, Gorai.003G109600, Gorai.003G111900, Gorai.003G112700, Gorai.003G124900, Gorai.003G132900, Gorai.003G133400, Gorai.003G134200, Gorai.003G140000, Gorai.003G143200, Gorai.003G155300, Gorai.003G163100, Gorai.003G171500, Gorai.003G172400, Gorai.003G172700, Gorai.003G173200,
Gorai.003G173400, Gorai.003G173800, Gorai.003G174500, Gorai.003G182500, Gorai.003G186800, Gorai.004G002900, Gorai.004G003500, Gorai.004G005100, Gorai.004G005500, Gorai.004G011900, Gorai.004G016100, Gorai.004G019100, Gorai.004G022900, Gorai.004G030300, Gorai.004G031000, Gorai.004G034800, Gorai.004G037100, Gorai.004G041200, Gorai.004G041700, Gorai.004G047700, Gorai.004G049300, Gorai.004G050200, Gorai.004G053500, Gorai.004G054000, Gorai.004G055600,
Gorai.004G057200, Gorai.004G063300, Gorai.004G065700, Gorai.004G065900, Gorai.004G077100, Gorai.004G081800, Gorai.004G085000, Gorai.004G090900, Gorai.004G096000, Gorai.004G098300, Gorai.004G105600, Gorai.004G106400, Gorai.004G107800, Gorai.004G113400, Gorai.004G122300, Gorai.004G123600, Gorai.004G128300, Gorai.004G129200, Gorai.004G129900, Gorai.004G135700, Gorai.004G138300, Gorai.004G139000, Gorai.004G144000, Gorai.004G147500, Gorai.004G149900,
Gorai.004G153700, Gorai.004G155000, Gorai.004G155600, Gorai.004G159400, Gorai.004G164000, Gorai.004G167400, Gorai.004G170600, Gorai.004G174100, Gorai.004G175200, Gorai.004G178900, Gorai.004G183400, Gorai.004G183900, Gorai.004G184200, Gorai.004G186900, Gorai.004G187700, Gorai.004G189600, Gorai.004G190100, Gorai.004G191200, Gorai.004G194300, Gorai.004G197000, Gorai.004G202200, Gorai.004G203300, Gorai.004G204400, Gorai.004G209400, Gorai.004G221600,
Gorai.004G231000, Gorai.004G236500, Gorai.004G238700, Gorai.004G238900, Gorai.004G241300, Gorai.004G242900, Gorai.004G250100, Gorai.004G252100, Gorai.004G261300, Gorai.004G263300, Gorai.004G263700, Gorai.004G265600, Gorai.004G267900, Gorai.004G271700, Gorai.004G272900, Gorai.004G280200, Gorai.004G281700, Gorai.004G281900, Gorai.004G283900, Gorai.004G284200, Gorai.004G284900, Gorai.004G285800, Gorai.004G291500, Gorai.004G293800, Gorai.005G001400,
Gorai.005G002700, Gorai.005G005900, Gorai.005G008900, Gorai.005G009600, Gorai.005G009800, Gorai.005G013200, Gorai.005G014000, Gorai.005G016500, Gorai.005G016900, Gorai.005G023000, Gorai.005G025500, Gorai.005G030900, Gorai.005G034900, Gorai.005G037200, Gorai.005G048700, Gorai.005G052400, Gorai.005G057700, Gorai.005G060300, Gorai.005G064200, Gorai.005G068400, Gorai.005G071300, Gorai.005G074500, Gorai.005G078000, Gorai.005G079200, Gorai.005G080500,
Gorai.005G096700, Gorai.005G097400, Gorai.005G107800, Gorai.005G109900, Gorai.005G111700, Gorai.005G118900, Gorai.005G119400, Gorai.005G121100, Gorai.005G122000, Gorai.005G124400, Gorai.005G132300, Gorai.005G140500, Gorai.005G147300, Gorai.005G148200, Gorai.005G148300, Gorai.005G148600, Gorai.005G148700, Gorai.005G150900, Gorai.005G153000, Gorai.005G155800, Gorai.005G156000, Gorai.005G156700, Gorai.005G157400, Gorai.005G161900, Gorai.005G167300,
Gorai.005G169300, Gorai.005G169800, Gorai.005G170500, Gorai.005G171900, Gorai.005G175800, Gorai.005G176400, Gorai.005G181500, Gorai.005G181700, Gorai.005G183200, Gorai.005G184800, Gorai.005G185200, Gorai.005G185500, Gorai.005G188500, Gorai.005G188600, Gorai.005G191700, Gorai.005G201400, Gorai.005G207500, Gorai.005G213800, Gorai.005G215300, Gorai.005G216400, Gorai.005G217100, Gorai.005G218700, Gorai.005G223100, Gorai.005G227100, Gorai.005G227800,
Gorai.005G236600, Gorai.005G239100, Gorai.005G239200, Gorai.005G249100, Gorai.005G252600, Gorai.005G253200, Gorai.006G000700, Gorai.006G010800, Gorai.006G016100, Gorai.006G020400, Gorai.006G020700, Gorai.006G025000, Gorai.006G029400, Gorai.006G032600, Gorai.006G035400, Gorai.006G045700, Gorai.006G049400, Gorai.006G052400, Gorai.006G066800, Gorai.006G078500, Gorai.006G083900, Gorai.006G086200, Gorai.006G087400, Gorai.006G088800, Gorai.006G093900,
Gorai.006G094800, Gorai.006G095200, Gorai.006G097300, Gorai.006G097600, Gorai.006G107800, Gorai.006G113100, Gorai.006G116600, Gorai.006G120800, Gorai.006G123400, Gorai.006G130000, Gorai.006G136600, Gorai.006G136700, Gorai.006G142500, Gorai.006G145100, Gorai.006G157300, Gorai.006G158800, Gorai.006G169200, Gorai.006G173900, Gorai.006G181900, Gorai.006G182900, Gorai.006G190800, Gorai.006G200500, Gorai.006G201600, Gorai.006G205600, Gorai.006G205700,
Gorai.006G206300, Gorai.006G208400, Gorai.006G209500, Gorai.006G212000, Gorai.006G213300, Gorai.006G222800, Gorai.006G223700, Gorai.006G233400, Gorai.006G233500, Gorai.006G234600, Gorai.006G249900, Gorai.006G250100, Gorai.006G255600, Gorai.006G267400, Gorai.006G270300, Gorai.006G273500, Gorai.007G009800, Gorai.007G013500, Gorai.007G018600, Gorai.007G024400, Gorai.007G031600, Gorai.007G032600, Gorai.007G033000, Gorai.007G036400, Gorai.007G039200,
Gorai.007G039300, Gorai.007G043500, Gorai.007G044200, Gorai.007G052600, Gorai.007G065000, Gorai.007G070000, Gorai.007G070300, Gorai.007G072100, Gorai.007G083600, Gorai.007G088400, Gorai.007G089300, Gorai.007G090500, Gorai.007G091200, Gorai.007G095200, Gorai.007G095400, Gorai.007G095800, Gorai.007G101300, Gorai.007G103500, Gorai.007G104100, Gorai.007G106300, Gorai.007G111400, Gorai.007G117400, Gorai.007G120200, Gorai.007G123500, Gorai.007G124000,
Gorai.007G137500, Gorai.007G141100, Gorai.007G144700, Gorai.007G154600, Gorai.007G157200, Gorai.007G158900, Gorai.007G159800, Gorai.007G163600, Gorai.007G164300, Gorai.007G170800, Gorai.007G174100, Gorai.007G175800, Gorai.007G179000, Gorai.007G191900, Gorai.007G197500, Gorai.007G199100, Gorai.007G219500, Gorai.007G223100, Gorai.007G233400, Gorai.007G235900, Gorai.007G237800, Gorai.007G237900, Gorai.007G239600, Gorai.007G240900, Gorai.007G242200,
Gorai.007G250100, Gorai.007G251900, Gorai.007G253800, Gorai.007G258700, Gorai.007G261800, Gorai.007G268500, Gorai.007G277400, Gorai.007G278300, Gorai.007G280800, Gorai.007G280900, Gorai.007G281000, Gorai.007G284900, Gorai.007G291100, Gorai.007G293200, Gorai.007G303200, Gorai.007G306300, Gorai.007G311000, Gorai.007G311600, Gorai.007G313600, Gorai.007G314700, Gorai.007G314800, Gorai.007G315200, Gorai.007G321700, Gorai.007G322500, Gorai.007G324100,
Gorai.007G332400, Gorai.007G336600, Gorai.007G344500, Gorai.007G354900, Gorai.007G358200, Gorai.007G358300, Gorai.007G358400, Gorai.007G358500, Gorai.007G358800, Gorai.007G358900, Gorai.007G359200, Gorai.007G361600, Gorai.007G363800, Gorai.007G366300, Gorai.007G367100, Gorai.007G369300, Gorai.007G373400, Gorai.008G009900, Gorai.008G011400, Gorai.008G012800, Gorai.008G013100, Gorai.008G014400, Gorai.008G017100, Gorai.008G017800, Gorai.008G021400,
Gorai.008G022800, Gorai.008G025800, Gorai.008G036500, Gorai.008G037300, Gorai.008G040600, Gorai.008G043500, Gorai.008G046500, Gorai.008G051700, Gorai.008G056100, Gorai.008G060800, Gorai.008G065400, Gorai.008G067600, Gorai.008G070000, Gorai.008G074300, Gorai.008G076000, Gorai.008G087000, Gorai.008G089600, Gorai.008G090600, Gorai.008G099400, Gorai.008G100500, Gorai.008G102000, Gorai.008G102200, Gorai.008G108800, Gorai.008G109400, Gorai.008G110400,
Gorai.008G112600, Gorai.008G114900, Gorai.008G115700, Gorai.008G116200, Gorai.008G116500, Gorai.008G117100, Gorai.008G117500, Gorai.008G121200, Gorai.008G127300, Gorai.008G131800, Gorai.008G134000, Gorai.008G139400, Gorai.008G141600, Gorai.008G143500, Gorai.008G146800, Gorai.008G147000, Gorai.008G154600, Gorai.008G155700, Gorai.008G159200, Gorai.008G160000, Gorai.008G161300, Gorai.008G165400, Gorai.008G167600, Gorai.008G174900, Gorai.008G175600,
Gorai.008G182300, Gorai.008G183400, Gorai.008G185600, Gorai.008G189500, Gorai.008G194900, Gorai.008G199400, Gorai.008G203300, Gorai.008G206100, Gorai.008G207600, Gorai.008G211000, Gorai.008G215300, Gorai.008G216500, Gorai.008G220800, Gorai.008G221800, Gorai.008G222100, Gorai.008G222600, Gorai.008G224300, Gorai.008G226700, Gorai.008G229100, Gorai.008G230600, Gorai.008G232000, Gorai.008G232100, Gorai.008G232300, Gorai.008G235300, Gorai.008G245900,
Gorai.008G246800, Gorai.008G247800, Gorai.008G248000, Gorai.008G256500, Gorai.008G261300, Gorai.008G261700, Gorai.008G264700, Gorai.008G266400, Gorai.008G268400, Gorai.008G283200, Gorai.008G284500, Gorai.008G298300, Gorai.009G006200, Gorai.009G010700, Gorai.009G010900, Gorai.009G012700, Gorai.009G020000, Gorai.009G021000, Gorai.009G024700, Gorai.009G025600, Gorai.009G026500, Gorai.009G028100, Gorai.009G037000, Gorai.009G043000, Gorai.009G044800,
Gorai.009G047100, Gorai.009G050200, Gorai.009G052900, Gorai.009G055400, Gorai.009G065000, Gorai.009G068400, Gorai.009G080300, Gorai.009G088200, Gorai.009G091300, Gorai.009G092100, Gorai.009G095900, Gorai.009G098500, Gorai.009G099800, Gorai.009G100500, Gorai.009G104100, Gorai.009G106700, Gorai.009G108300, Gorai.009G109600, Gorai.009G113500, Gorai.009G114300, Gorai.009G115900, Gorai.009G131900, Gorai.009G135100, Gorai.009G137100, Gorai.009G152400,
Gorai.009G155000, Gorai.009G157500, Gorai.009G160400, Gorai.009G166700, Gorai.009G166900, Gorai.009G168600, Gorai.009G173900, Gorai.009G175900, Gorai.009G181100, Gorai.009G183200, Gorai.009G186500, Gorai.009G187300, Gorai.009G196000, Gorai.009G197100, Gorai.009G197800, Gorai.009G201400, Gorai.009G209100, Gorai.009G211700, Gorai.009G212100, Gorai.009G214000, Gorai.009G214300, Gorai.009G219600, Gorai.009G220500, Gorai.009G220600, Gorai.009G222500,
Gorai.009G224500, Gorai.009G225800, Gorai.009G226300, Gorai.009G227200, Gorai.009G236400, Gorai.009G238500, Gorai.009G238800, Gorai.009G239500, Gorai.009G240200, Gorai.009G245100, Gorai.009G246900, Gorai.009G248000, Gorai.009G253100, Gorai.009G267400, Gorai.009G269000, Gorai.009G270500, Gorai.009G271400, Gorai.009G274400, Gorai.009G278000, Gorai.009G278300, Gorai.009G288200, Gorai.009G302900, Gorai.009G303900, Gorai.009G305000, Gorai.009G310600,
Gorai.009G311300, Gorai.009G313800, Gorai.009G314000, Gorai.009G321000, Gorai.009G323000, Gorai.009G327200, Gorai.009G328600, Gorai.009G335200, Gorai.009G338400, Gorai.009G340700, Gorai.009G341300, Gorai.009G342300, Gorai.009G344100, Gorai.009G347400, Gorai.009G351200, Gorai.009G351500, Gorai.009G353300, Gorai.009G369300, Gorai.009G369500, Gorai.009G374600, Gorai.009G377600, Gorai.009G383200, Gorai.009G384100, Gorai.009G386200, Gorai.009G387200,
Gorai.009G388100, Gorai.009G394000, Gorai.009G396200, Gorai.009G397500, Gorai.009G409200, Gorai.009G411100, Gorai.009G413900, Gorai.009G416000, Gorai.009G420000, Gorai.009G420100, Gorai.009G426400, Gorai.009G432500, Gorai.009G432800, Gorai.009G433200, Gorai.009G438100, Gorai.009G438700, Gorai.009G438900, Gorai.009G439300, Gorai.009G439800, Gorai.009G440200, Gorai.009G444900, Gorai.010G000200, Gorai.010G004300, Gorai.010G006800, Gorai.010G008200,
Gorai.010G017500, Gorai.010G017700, Gorai.010G019100, Gorai.010G019200, Gorai.010G022800, Gorai.010G027800, Gorai.010G036900, Gorai.010G038200, Gorai.010G042000, Gorai.010G048300, Gorai.010G049500, Gorai.010G049700, Gorai.010G055900, Gorai.010G056100, Gorai.010G060200, Gorai.010G065400, Gorai.010G070100, Gorai.010G072200, Gorai.010G074400, Gorai.010G079000, Gorai.010G080200, Gorai.010G080300, Gorai.010G082000, Gorai.010G083600, Gorai.010G085700,
Gorai.010G090600, Gorai.010G090800, Gorai.010G094400, Gorai.010G096000, Gorai.010G121100, Gorai.010G123300, Gorai.010G133900, Gorai.010G136500, Gorai.010G136800, Gorai.010G136900, Gorai.010G137400, Gorai.010G141700, Gorai.010G150100, Gorai.010G151100, Gorai.010G157100, Gorai.010G163200, Gorai.010G163500, Gorai.010G164300, Gorai.010G164500, Gorai.010G165700, Gorai.010G174500, Gorai.010G176100, Gorai.010G176900, Gorai.010G180200, Gorai.010G183000,
Gorai.010G189200, Gorai.010G189600, Gorai.010G192400, Gorai.010G202100, Gorai.010G203300, Gorai.010G203700, Gorai.010G206000, Gorai.010G206700, Gorai.010G215700, Gorai.010G217700, Gorai.010G225500, Gorai.010G227600, Gorai.010G233100, Gorai.010G235700, Gorai.010G237700, Gorai.010G244500, Gorai.010G249700, Gorai.010G252600, Gorai.010G253900, Gorai.010G254800, Gorai.011G001000, Gorai.011G003300, Gorai.011G003800, Gorai.011G005100, Gorai.011G006600,
Gorai.011G007500, Gorai.011G015200, Gorai.011G015900, Gorai.011G021200, Gorai.011G022800, Gorai.011G024600, Gorai.011G034600, Gorai.011G034700, Gorai.011G037000, Gorai.011G037200, Gorai.011G038000, Gorai.011G041000, Gorai.011G041300, Gorai.011G045700, Gorai.011G063000, Gorai.011G064200, Gorai.011G064600, Gorai.011G068400, Gorai.011G073100, Gorai.011G082800, Gorai.011G083400, Gorai.011G089000, Gorai.011G089600, Gorai.011G090500, Gorai.011G091900,
Gorai.011G092100, Gorai.011G095000, Gorai.011G098500, Gorai.011G100300, Gorai.011G100400, Gorai.011G100500, Gorai.011G101500, Gorai.011G111800, Gorai.011G116300, Gorai.011G123200, Gorai.011G123700, Gorai.011G125600, Gorai.011G131300, Gorai.011G132100, Gorai.011G136200, Gorai.011G136700, Gorai.011G139500, Gorai.011G156500, Gorai.011G156900, Gorai.011G161400, Gorai.011G166000, Gorai.011G171400, Gorai.011G174500, Gorai.011G183800, Gorai.011G185000,
Gorai.011G186600, Gorai.011G187800, Gorai.011G189100, Gorai.011G189500, Gorai.011G189600, Gorai.011G191500, Gorai.011G199000, Gorai.011G200700, Gorai.011G211000, Gorai.011G213400, Gorai.011G230200, Gorai.011G233600, Gorai.011G234900, Gorai.011G237400, Gorai.011G244600, Gorai.011G245200, Gorai.011G253100, Gorai.011G269300, Gorai.011G270800, Gorai.011G271600, Gorai.011G285800, Gorai.011G287500, Gorai.012G004100, Gorai.012G010600, Gorai.012G021000,
Gorai.012G023600, Gorai.012G025700, Gorai.012G025800, Gorai.012G025900, Gorai.012G029800, Gorai.012G029900, Gorai.012G030000, Gorai.012G037600, Gorai.012G038000, Gorai.012G047300, Gorai.012G055300, Gorai.012G057000, Gorai.012G066100, Gorai.012G073900, Gorai.012G079700, Gorai.012G081200, Gorai.012G086500, Gorai.012G091500, Gorai.012G095400, Gorai.012G101000, Gorai.012G106900, Gorai.012G110300, Gorai.012G113000, Gorai.012G113500, Gorai.012G115400,
Gorai.012G122900, Gorai.012G125300, Gorai.012G133000, Gorai.012G153300, Gorai.012G155300, Gorai.012G161600, Gorai.012G166300, Gorai.012G167800, Gorai.012G172900, Gorai.012G176200, Gorai.012G179300, Gorai.012G182200, Gorai.012G183700, Gorai.012G187300, Gorai.013G002600, Gorai.013G008100, Gorai.013G012700, Gorai.013G012900, Gorai.013G022700, Gorai.013G032600, Gorai.013G041300, Gorai.013G042900, Gorai.013G044900, Gorai.013G051200, Gorai.013G053200,
Gorai.013G056500, Gorai.013G065100, Gorai.013G069500, Gorai.013G070000, Gorai.013G071400, Gorai.013G076100, Gorai.013G076200, Gorai.013G077600, Gorai.013G083500, Gorai.013G093100, Gorai.013G093200, Gorai.013G097000, Gorai.013G107700, Gorai.013G110900, Gorai.013G113200, Gorai.013G114100, Gorai.013G121300, Gorai.013G122500, Gorai.013G132300, Gorai.013G132700, Gorai.013G137700, Gorai.013G146500, Gorai.013G146600, Gorai.013G150000, Gorai.013G163700,
Gorai.013G164700, Gorai.013G172400, Gorai.013G173300, Gorai.013G174500, Gorai.013G176900, Gorai.013G179600, Gorai.013G186700, Gorai.013G190700, Gorai.013G191300, Gorai.013G193300, Gorai.013G197100, Gorai.013G199200, Gorai.013G199800, Gorai.013G202300, Gorai.013G203300, Gorai.013G207700, Gorai.013G211100, Gorai.013G211200, Gorai.013G211600, Gorai.013G216400, Gorai.013G218300, Gorai.013G218700, Gorai.013G226200, Gorai.013G226300, Gorai.013G229400,
Gorai.013G232400, Gorai.013G239600, Gorai.013G246000, Gorai.013G250600, Gorai.013G254400, Gorai.013G255400, Gorai.013G258100, Gorai.013G259600, Gorai.013G264200, Gorai.013G268400, Gorai.N006500, Gorai.N006700, Gorai.N009200, Gorai.N013900, Gorai.N023400, Gorai.N023500, Gorai.N024000
